L-serine biosynthesis in Lacibacter luteus

Class: Amino-acid biosynthesis. Proteins placed by automatic annotation (unreviewed entries).

Sub-pathway: L-serine from 3-phospho-D-glycerate
Step 1 of 3: phosphoglycerate dehydrogenase (EC 1.1.1.95); 2-oxoglutarate reductase (EC 1.1.1.399). Genes: ESA94_02275 (A0A4Q1CLI5)
  (2R)-3-phosphoglycerate + NAD(+) = 3-phosphooxypyruvate + NADH + H(+) [RHEA:12641]
  (R)-2-hydroxyglutarate + NAD(+) = 2-oxoglutarate + NADH + H(+) [RHEA:49612]
Step 2 of 3: phosphoserine transaminase (EC 2.6.1.52). Genes: serC (ESA94_14920, A0A4Q1CH72)
  O-phospho-L-serine + 2-oxoglutarate = 3-phosphooxypyruvate + L-glutamate [RHEA:14329]
  4-(phosphooxy)-L-threonine + 2-oxoglutarate = (R)-3-hydroxy-2-oxo-4-phosphooxybutanoate + L-glutamate [RHEA:16573]
